Organism: Capsicum annuum
Source: MapMan bin assignment (PLAZA 5.0)

Sucrose (50):
CAN.G1018.12 CAN.G1018.14 CAN.G1061.10 CAN.G1061.43 CAN.G1069.10 CAN.G1069.11 CAN.G1076.42 CAN.G1095.9 CAN.G111.49 CAN.G1138.19 CAN.G1143.18 CAN.G1182.4 CAN.G1186.7 CAN.G1217.18 CAN.G1241.28 CAN.G1249.13 CAN.G129.47 CAN.G1333.1 CAN.G1554.1 CAN.G1681.14 CAN.G2061.2 CAN.G233.10 CAN.G268.9 CAN.G308.69 CAN.G311.25
CAN.G311.29 CAN.G313.17 CAN.G33.21 CAN.G388.46 CAN.G397.78 CAN.G397.79 CAN.G449.11 CAN.G468.10 CAN.G472.28 CAN.G48.11 CAN.G512.4 CAN.G534.4 CAN.G588.22 CAN.G59.3 CAN.G623.44 CAN.G637.5 CAN.G644.12 CAN.G65.164 CAN.G674.35 CAN.G73.9 CAN.G786.10 CAN.G816.19 CAN.G824.11 CAN.G862.1 CAN.G89.14

Gluconeogenesis (6):
CAN.G105.1, CAN.G268.9, CAN.G437.1, CAN.G723.30, CAN.G889.10, CAN.G89.14

Fermentation (11):
CAN.G1095.8, CAN.G1218.7, CAN.G1227.9, CAN.G2.41, CAN.G2009.2, CAN.G206.39, CAN.G319.3, CAN.G615.3, CAN.G781.31, CAN.G79.59, CAN.G823.5

Plastidial glycolysis (14):
CAN.G1388.6, CAN.G344.4, CAN.G108.4, CAN.G525.43, CAN.G1489.20, CAN.G943.53, CAN.G693.5, CAN.G1505.14, CAN.G170.97, CAN.G749.13, CAN.G492.79, CAN.G606.77, CAN.G799.3, CAN.G517.11

Nucleotide sugar biosynthesis (70):
CAN.G1013.8, CAN.G115.4, CAN.G1155.31, CAN.G1190.14, CAN.G1190.15, CAN.G1190.16, CAN.G1190.27, CAN.G1195.3, CAN.G1241.1, CAN.G1289.2, CAN.G1316.2, CAN.G1319.7, CAN.G1415.13, CAN.G143.23, CAN.G149.2, CAN.G152.21, CAN.G155.8, CAN.G155.9, CAN.G1592.2, CAN.G1619.1, CAN.G1647.1, CAN.G1804.12, CAN.G206.207, CAN.G206.211, CAN.G295.6,
CAN.G304.4, CAN.G33.6, CAN.G375.53, CAN.G386.36, CAN.G388.30, CAN.G390.7, CAN.G397.49, CAN.G4.30, CAN.G405.5, CAN.G418.10, CAN.G472.3, CAN.G473.20, CAN.G479.24, CAN.G480.17, CAN.G480.4, CAN.G484.43, CAN.G497.78, CAN.G551.9, CAN.G554.10, CAN.G587.36, CAN.G600.6, CAN.G630.89, CAN.G635.38, CAN.G675.29, CAN.G687.7,
CAN.G687.8, CAN.G706.29, CAN.G707.23, CAN.G72.5, CAN.G767.13, CAN.G786.20, CAN.G799.17, CAN.G819.7, CAN.G834.12, CAN.G843.17, CAN.G853.17, CAN.G861.6, CAN.G8687.1, CAN.G900.55, CAN.G904.30, CAN.G919.2, CAN.G93.51, CAN.G979.8, CAN.G981.53, CAN.G981.6

Starch (50):
CAN.G1058.8, CAN.G1061.14, CAN.G1061.39, CAN.G117.5, CAN.G1182.5, CAN.G1340.1, CAN.G135.32, CAN.G1375.13, CAN.G1445.10, CAN.G155.10, CAN.G164.10, CAN.G2009.1, CAN.G206.155, CAN.G223.10, CAN.G257.22, CAN.G27.11, CAN.G276.3, CAN.G279.13, CAN.G287.5, CAN.G311.111, CAN.G311.118, CAN.G311.88, CAN.G33.2, CAN.G337.70, CAN.G367.1,
CAN.G371.4, CAN.G371.8, CAN.G39.12, CAN.G39.13, CAN.G39.14, CAN.G398.16, CAN.G438.64, CAN.G447.9, CAN.G459.26, CAN.G481.17, CAN.G52.11, CAN.G529.54, CAN.G544.5, CAN.G567.105, CAN.G569.6, CAN.G585.15, CAN.G607.12, CAN.G681.26, CAN.G69.16, CAN.G79.69, CAN.G81.7, CAN.G812.36, CAN.G824.19, CAN.G827.6, CAN.G86.15

Trehalose (12):
CAN.G113.2, CAN.G257.115, CAN.G311.130, CAN.G383.11, CAN.G375.52, CAN.G567.64, CAN.G1037.1, CAN.G108.37, CAN.G1217.17, CAN.G1261.9, CAN.G48.12, CAN.G567.65

Oligosaccharide (12):
CAN.G809.83, CAN.G358.49, CAN.G53.7, CAN.G100.19, CAN.G77.6, CAN.G293.19, CAN.G338.10, CAN.G1314.1, CAN.G623.55, CAN.G473.1, CAN.G1076.44, CAN.G274.28

Sorbitol (3):
CAN.G649.16 CAN.G899.1 CAN.G1114.3

Mannose (9):
CAN.G225.8, CAN.G225.9, CAN.G572.40, CAN.G625.26, CAN.G70.8, CAN.G70.9, CAN.G82.11, CAN.G839.3, CAN.G899.1

Galactose (3):
CAN.G281.5, CAN.G311.69, CAN.G311.70

Ribose (1):
CAN.G375.59

Oxidative pentose phosphate pathway (16):
CAN.G184.14, CAN.G239.11, CAN.G177.3, CAN.G1374.4, CAN.G1527.5, CAN.G707.19, CAN.G72.4, CAN.G624.1, CAN.G270.15, CAN.G1693.12, CAN.G473.67, CAN.G868.14, CAN.G1207.6, CAN.G1751.6, CAN.G134.110, CAN.G359.9

MapMan bin: Carbohydrate metabolism
Identifier: 3
Child terms with annotated genes: Carbohydrate metabolism > sucrose metabolism (50); Carbohydrate metabolism > gluconeogenesis (6); Carbohydrate metabolism > fermentation (11); Carbohydrate metabolism > plastidial glycolysis (14); Carbohydrate metabolism > nucleotide sugar biosynthesis (70); Carbohydrate metabolism > starch metabolism (50); Carbohydrate metabolism > trehalose metabolism (12); Carbohydrate metabolism > oligosaccharide metabolism (12); Carbohydrate metabolism > sorbitol metabolism (3); Carbohydrate metabolism > mannose metabolism (9); Carbohydrate metabolism > galactose metabolism (3); Carbohydrate metabolism > ribose metabolism (1); Carbohydrate metabolism > oxidative pentose phosphate pathway (16)
